PlantSEED subsystem: UDP-D-galacturonate biosynthesis

Organism: Solanum tuberosum. PlantSEED functional roles with their genes and reactions; genes were assigned by protein similarity to curated Arabidopsis enzymes.

UDP-sugar pyrophosphorylase (EC 2.7.7.64)
  genes: PGSC0003DMP400039906, PGSC0003DMP400018475
  UTP + H+ + beta-L-Arabinose 1-phosphate <=> PPi + UDP-L-ARABINOSE
  PPi + UDPgalacturonate <=> UTP + H+ + D-Galacturonate 1-phosphate
  UTP + H+ + 1-Phospho-alpha-D-glucuronate <=> PPi + UDPglucuronate
UDP-glucuronate 4-epimerase (EC 5.1.3.6)
  genes: PGSC0003DMP400008248, PGSC0003DMP400027609, PGSC0003DMP400035783, PGSC0003DMP400013781, PGSC0003DMP400019858, PGSC0003DMP400039879, PGSC0003DMP400045107, PGSC0003DMP400012428, PGSC0003DMP400039878, PGSC0003DMP400007048
  UDPglucuronate <=> UDPgalacturonate

Class: Carbohydrates

MetaCyc pathways covered: UDP-α-D-galacturonate biosynthesis II (from D-galacturonate); UDP-α-D-galacturonate biosynthesis I (from UDP-D-glucuronate)